A KEGG organism pathway
Organism: Zymomonas mobilis subsp. mobilis CP4 = NRRL B-14023 (Prokaryotes > Bacteria > Alphaproteobacteria > Zymomonas)
Projected from a reference pathway through KEGG orthologs, so not all of it need apply to this organism.

[Reactions]
  D-Galactose <=> alpha-D-Galactose (R10619, EC 5.1.3.3). Catalysed by aldose 1-epimerase: ZCP4_0424, ZCP4_1827.
  D-Galactonate => 2-Dehydro-3-deoxy-D-galactonate. D-Galactonate <=> 2-Dehydro-3-deoxy-D-galactonate + H2O (R03033, EC 4.2.1.6). Catalysed by galactonate dehydratase: ZCP4_0074.
  alpha-D-Glucose <=> alpha-D-Glucose 6-phosphate. ATP + alpha-D-Glucose <=> ADP + alpha-D-Glucose 6-phosphate (R01786, EC 2.7.1.2). Catalysed by glucokinase: ZCP4_0903.
  Sucrose => D-Glucose + D-Fructose. Sucrose + H2O <=> D-Fructose + D-Glucose (R00801, EC 3.2.1.26). Catalysed by beta-fructofuranosidase: ZCP4_0372.
  Raffinose => Melibiose. Raffinose + H2O <=> Melibiose + D-Fructose (R02410, EC 3.2.1.26). Catalysed by beta-fructofuranosidase: ZCP4_0372.
  Stachyose => D-Gal alpha 1->6D-Gal alpha 1->6D-Glucose. Stachyose + H2O <=> D-Gal alpha 1->6D-Gal alpha 1->6D-Glucose + D-Fructose (R03635, EC 3.2.1.26). Catalysed by beta-fructofuranosidase: ZCP4_0372.
  D-Glucose 1-phosphate <=> UDP-glucose. UTP + D-Glucose 1-phosphate <=> Diphosphate + UDP-glucose (R00289, EC 2.7.7.9). Catalysed by UTP--glucose-1-phosphate uridylyltransferase: ZCP4_1403.

[Compounds on the reference map, across all species]
UDP-glucose; D-Glucose; UDP-alpha-D-galactose; D-Fructose 6-phosphate; Sucrose; D-Fructose; D-Glucose 1-phosphate; Glycerone phosphate; Glycerol; D-Glyceraldehyde 3-phosphate; D-Galactose; myo-Inositol; D-Mannose; Lactose; alpha-D-Glucose; alpha-D-Galactose 1-phosphate; Raffinose; D-Glyceraldehyde; alpha-D-Glucose 6-phosphate; D-Sorbitol; D-Tagatose; D-Galactonate; alpha-D-Galactose; D-Tagatose 6-phosphate; D-Galactose 6-phosphate; N-Acetyl-D-galactosamine; 2-Dehydro-3-deoxy-D-galactonate; alpha-D-Galactosyl-(1->3)-1D-myo-inositol; 2-Dehydro-3-deoxy-6-phospho-D-galactonate; Stachyose; Galactitol; D-Galactosamine; D-Galactono-1,5-lactone; D-Galactono-1,4-lactone; UDP-alpha-D-galactofuranose; D-Tagatose 1,6-bisphosphate; Lactose 6'-phosphate; Melibiitol; Epimelibiose; 3-beta-D-Galactosyl-sn-glycerol; Melibiose; D-Gal alpha 1->6D-Gal alpha 1->6D-Glucose; Galactan; Galactitol 1-phosphate; N-Acetyl-D-galactosamine 6-phosphate; D-Galactosamine 6-phosphate

This pathway is Galactose metabolism - Zymomonas mobilis subsp. mobilis CP4 = NRRL B-14023.
KEGG pathway zmi00052
Class: Metabolism > Carbohydrate metabolism

[Related pathways]
  Glycolysis / Gluconeogenesis; Pentose phosphate pathway; Pentose and glucuronate interconversions; Fructose and mannose metabolism; Amino sugar and nucleotide sugar metabolism
